Fructose and mannose metabolism - Mycobacterium lacus
KEGG pathway mlj00051
Organism: Mycobacterium lacus (Prokaryotes > Bacteria > Actinomycetota > Mycobacterium)
Derived from the reference map by orthology, which does not show that the pathway is active here.
Only part of this genome's gene assignments is listed here.
Class: Metabolism > Carbohydrate metabolism

## GDP-Man biosynthesis, Fru-6P => GDP-Man (module M01000, complete in this genome)
1. D-Fructose 6-phosphate <=> D-Mannose 6-phosphate. D-Mannose 6-phosphate <=> D-Fructose 6-phosphate (R00772, EC 5.3.1.8). Catalysed by mannose-6-phosphate isomerase: manA (MLAC_04570).
2. D-Mannose 6-phosphate <=> D-Mannose 1-phosphate (R01818, EC 5.4.2.8). Catalysed by phosphomannomutase: manB (MLAC_04550), pmmB (MLAC_32760).
3. D-Mannose 1-phosphate => GDP-mannose. GTP + D-Mannose 1-phosphate <=> Diphosphate + GDP-mannose (R00885, EC 2.7.7.13). Catalysed by mannose-1-phosphate guanylyltransferase: rmlA2 (MLAC_04460).

## Further reactions
- D-Fructose 6-phosphate => D-Fructose 1,6-bisphosphate. ATP + D-Fructose 6-phosphate <=> ADP + D-Fructose 1,6-bisphosphate (R00756, EC 2.7.1.11). Catalysed by 6-phosphofructokinase 2: pfkB (MLAC_23480); ATP-dependent phosphofructokinase / diphosphate-dependent phosphofructokinase: pfkA (MLAC_29400).
- D-Fructose 1,6-bisphosphate => D-Fructose 6-phosphate. D-Fructose 1,6-bisphosphate + H2O <=> D-Fructose 6-phosphate + Orthophosphate (R00762, EC 3.1.3.11). Catalysed by fructose-1,6-bisphosphatase II: glpX (MLAC_06750).
- D-Fructose 6-phosphate <=> D-Fructose 1,6-bisphosphate. Diphosphate + D-Fructose 6-phosphate <=> Orthophosphate + D-Fructose 1,6-bisphosphate (R00764, EC 2.7.1.90). Catalysed by ATP-dependent phosphofructokinase / diphosphate-dependent phosphofructokinase: pfkA.
- D-Fructose 1,6-bisphosphate <=> D-Glyceraldehyde 3-phosphate. D-Fructose 1,6-bisphosphate <=> Glycerone phosphate + D-Glyceraldehyde 3-phosphate (R01068, EC 4.1.2.13). Catalysed by fructose-bisphosphate aldolase, class II: fba (MLAC_37950).
- D-Glyceraldehyde 3-phosphate <=> Glycerone phosphate (R01015, EC 5.3.1.1). Catalysed by triosephosphate isomerase (TIM): tpiA (MLAC_13050).
- D-Fructose 1-phosphate <=> Glycerone phosphate + D-Glyceraldehyde (R02568, EC 4.1.2.13). Catalysed by fructose-bisphosphate aldolase, class II: fba.
- D-Sorbitol => alpha-D-Glucose. D-Sorbitol + Oxygen <=> alpha-D-Glucose + Hydrogen peroxide (R11620, EC 1.1.3.41). Catalysed by alditol oxidase: xyoA (MLAC_02150).
- L-Fuculose 1-phosphate => (S)-Lactaldehyde + Glycerone phosphate. L-Fuculose 1-phosphate <=> Glycerone phosphate + (S)-Lactaldehyde (R02262, EC 4.1.2.17). Catalysed by L-fuculose-phosphate aldolase: fucA (MLAC_34280).
- D-Allose 6-phosphate <=> D-Allulose 6-phosphate (R09030, EC 5.3.1.6). Catalysed by ribose 5-phosphate isomerase B: rpiB (MLAC_25460).

## Modules complete in this genome
- GDP-Man biosynthesis, Fru-6P => GDP-Man (M01000)
